A KEGG organism pathway
Organism: Clostridium scindens (Prokaryotes > Bacteria > Clostridia > Lachnoclostridium)
Derived from the reference map by orthology, which does not show that the pathway is active here.

## Genes
  cwlC_1 (HDCHBGLK_00670): Sporulation-specific N-acetylmuramoyl-L-alanine amidase [K01448; EC 3.5.1.28]
  cwlD (HDCHBGLK_01037): Germination-specific N-acetylmuramoyl-L-alanine amidase [K01448; EC 3.5.1.28]
  htrB_1 (HDCHBGLK_01396): Serine protease Do-like HtrB [K04771; EC 3.4.21.107]
  htrB_2 (HDCHBGLK_03535): Serine protease Do-like HtrB [K04771; EC 3.4.21.107]
  swrC (HDCHBGLK_00257): Swarming motility protein SwrC [K18138]

This pathway is Cationic antimicrobial peptide (CAMP) resistance - Clostridium scindens.
KEGG pathway csci01503
Class: Human Diseases > Drug resistance: antimicrobial
